# Phosphonate and phosphinate metabolism - Paraclostridium bifermentans
KEGG pathway pbif00440
Organism: Paraclostridium bifermentans (Prokaryotes > Bacteria > Clostridia > Paraclostridium)
Projected from a reference pathway through KEGG orthologs, so not all of it need apply to this organism.
Only part of this genome's gene assignments is listed here.
Class: Metabolism > Metabolism of other amino acids

Reactions
alpha-D-Ribose 1,2-cyclic phosphate 5-phosphate => D-Ribose 1,5-bisphosphate. alpha-D-Ribose 1,2-cyclic phosphate 5-phosphate + H2O <=> D-Ribose 1,5-bisphosphate (R10205, EC 3.1.4.55). Catalysed by phosphoribosyl 1,2-cyclic phosphate phosphodiesterase: KXZ80_06765.
